L-valine degradation in Herbaspirillum aquaticum

Class: Amino-acid degradation. Proteins placed by automatic annotation (unreviewed entries).

Member: 3-hydroxyisobutyrate dehydrogenase (EC 1.1.1.31). Genes: mmsB (CEJ45_00290, A0A225SZ75)
  3-hydroxy-2-methylpropanoate + NAD(+) = 2-methyl-3-oxopropanoate + NADH + H(+) [RHEA:17681]
